Fatty acid degradation - Megalodesulfovibrio gigas
KEGG pathway dgg00071
Organism: Megalodesulfovibrio gigas (Prokaryotes > Bacteria > Thermodesulfobacteriota > Megalodesulfovibrio)
The steps and any description are KEGG's general ones. This genome's genes are matched to them by orthology.
Class: Metabolism > Lipid metabolism

Reactions
- Hexadecanoic acid <=> Palmitoyl-CoA. ATP + Hexadecanoic acid + CoA <=> AMP + Palmitoyl-CoA + Diphosphate (R01280, EC 6.2.1.3). Catalysed by long-chain-fatty-acid---CoA ligase: DGI_2242, DGI_2476, DGI_3014.
- Primary alcohol <=> Aldehyde. Primary alcohol + NAD+ <=> Aldehyde + NADH + H+ (R00623, EC 1.1.1.1). Catalysed by alcohol dehydrogenase: DGI_1044; alcohol dehydrogenase: DGI_1047.
- Aldehyde <=> Fatty acid. Aldehyde + NAD+ + H2O <=> Fatty acid + NADH + H+ (R00631, EC 1.2.1.3). Catalysed by aldehyde dehydrogenase (NAD+): ald (DGI_0746).

Modules complete in this genome
- beta-Oxidation, acyl-CoA synthesis (M00086)
